Carbohydrate metabolism > starch metabolism
Oryza sativa Kitaake, MapMan bin assignment (PLAZA 5.0)

Identifier: 3.2
Parent bin: Carbohydrate metabolism
Child terms with annotated genes: Carbohydrate metabolism > starch metabolism > granule initiation (4); Carbohydrate metabolism > starch metabolism > biosynthesis (27); Carbohydrate metabolism > starch metabolism > degradation (31)

Carbohydrate metabolism > starch metabolism > granule initiation (4):
- OsKitaake05g056700
- OsKitaake01g057300
- OsKitaake03g295300
- OsKitaake02g067301

Carbohydrate metabolism > starch metabolism > biosynthesis (27):
- OsKitaake08g058900
- OsKitaake03g328900
- OsKitaake05g150300
- OsKitaake08g123000
- OsKitaake04g118400
- OsKitaake05g276500
- OsKitaake10g110500
- OsKitaake05g238700
- OsKitaake06g289900
- OsKitaake06g021700
- OsKitaake06g043800
- OsKitaake04g268300
- OsKitaake08g187600
- OsKitaake09g130600
- OsKitaake06g089300
- OsKitaake01g305900
- OsKitaake02g193000
- OsKitaake10g045000
- OsKitaake07g112900
- OsKitaake07g087100
- OsKitaake06g152800
- OsKitaake09g041000
- OsKitaake01g253100
- OsKitaake02g375400
- OsKitaake02g331200
- OsKitaake02g029600
- OsKitaake08g216400

Carbohydrate metabolism > starch metabolism > degradation (31):
- OsKitaake09g125900
- OsKitaake07g237100
- OsKitaake07g261900
- OsKitaake07g177600
- OsKitaake03g007400
- OsKitaake09g126100
- OsKitaake10g195100
- OsKitaake09g133000
- OsKitaake04g115200
- OsKitaake01g302500
- OsKitaake08g184300
- OsKitaake09g206000
- OsKitaake04g250500
- OsKitaake12g009600
- OsKitaake08g184400
- OsKitaake09g126000
- OsKitaake06g281100
- OsKitaake11g005900
- OsKitaake08g137400
- OsKitaake07g177700
- OsKitaake12g102301
- OsKitaake03g028200
- OsKitaake02g344800
- OsKitaake01g402100
- OsKitaake02g344900
- OsKitaake06g164800
- OsKitaake01g022900
- OsKitaake03g345300
- OsKitaake03g033800
- OsKitaake04g024100
- OsKitaake10g125500
